MapMan bin: Chromatin organisation > post-translational histone modification > histone acetylation > NuA4 histone acetyltransferase complex > TINTIN module
Species: Avicennia marina
Database: MapMan bin assignment (PLAZA 5.0)
Identifier: 12.3.1.1.3
Parent bin: Chromatin organisation > post-translational histone modification > histone acetylation > NuA4 histone acetyltransferase complex
Child terms with annotated genes: Chromatin organisation > post-translational histone modification > histone acetylation > NuA4 histone acetyltransferase complex > TINTIN module > component EAF7 (1); Chromatin organisation > post-translational histone modification > histone acetylation > NuA4 histone acetyltransferase complex > TINTIN module > methylation reader component MRG (2)

Chromatin organisation > post-translational histone modification > histone acetylation > NuA4 histone acetyltransferase complex > TINTIN module > component EAF7 (1):
- MSTRG.7750

Chromatin organisation > post-translational histone modification > histone acetylation > NuA4 histone acetyltransferase complex > TINTIN module > methylation reader component MRG (2):
- MSTRG.22251
- MSTRG.3446
